A KEGG organism pathway
Organism: Citrobacter tructae (Prokaryotes > Bacteria > Enterobacteria > Citrobacter)
Projected from a reference pathway through KEGG orthologs, so not all of it need apply to this organism.
Only part of this genome's gene assignments is listed here.

## Reaction sequence 1
1) D-Glucuronate <=> D-Fructuronate (R01482, EC 5.3.1.12). Catalysed by glucuronate isomerase: uxaC (E4Z61_20075).
2) D-Fructuronate <=> D-Mannonate. D-Mannonate + NAD+ <=> D-Fructuronate + NADH + H+ (R02454, EC 1.1.1.57). Catalysed by fructuronate reductase: E4Z61_04830, E4Z61_13920, E4Z61_18195.
3) D-Mannonate <=> 2-Dehydro-3-deoxy-D-gluconate. D-Mannonate <=> 2-Dehydro-3-deoxy-D-gluconate + H2O (R05606, EC 4.2.1.8). Catalysed by mannonate dehydratase: uxuA (E4Z61_01840), uxuA (E4Z61_13925), uxuA (E4Z61_18200); mannonate dehydratase: rspA (E4Z61_04810).
4) 2-Dehydro-3-deoxy-D-gluconate <=> 2-Dehydro-3-deoxy-6-phospho-D-gluconate. ATP + 2-Dehydro-3-deoxy-D-gluconate <=> ADP + 2-Dehydro-3-deoxy-6-phospho-D-gluconate (R01541, EC 2.7.1.45). Catalysed by 2-dehydro-3-deoxygluconokinase: E4Z61_17950, E4Z61_18065.
5) 2-Dehydro-3-deoxy-6-phospho-D-gluconate <=> Pyruvate + D-Glyceraldehyde 3-phosphate. 2-Dehydro-3-deoxy-6-phospho-D-gluconate <=> D-Glyceraldehyde 3-phosphate + Pyruvate (R05605, EC 4.1.2.14). Catalysed by 2-dehydro-3-deoxyphosphogluconate aldolase / (4S)-4-hydroxy-2-oxoglutarate aldolase: E4Z61_07645.

## Reaction sequence 2
1) D-Galacturonate <=> D-Tagaturonate (R01983, EC 5.3.1.12). Catalysed by glucuronate isomerase: uxaC.
2) D-Tagaturonate => D-Altronate. D-Altronate + NAD+ <=> D-Tagaturonate + NADH + H+ (R02555, EC 1.1.1.58). Catalysed by tagaturonate reductase: E4Z61_04930.
3) D-Altronate => 2-Dehydro-3-deoxy-D-gluconate. D-Altronate <=> 2-Dehydro-3-deoxy-D-gluconate + H2O (R01540, EC 4.2.1.7). Catalysed by altronate hydrolase: E4Z61_20080.
4) 2-Dehydro-3-deoxy-D-gluconate <=> 2-Dehydro-3-deoxy-6-phospho-D-gluconate. Reaction R01541 (E4Z61_17950, E4Z61_18065), as in step 4 of reaction sequence 1.
5) 2-Dehydro-3-deoxy-6-phospho-D-gluconate <=> Pyruvate + D-Glyceraldehyde 3-phosphate. Reaction R05605 (E4Z61_07645), as in step 5 of reaction sequence 1.

## Further reactions
* UDP-glucose <=> UDP-glucuronate. UDP-glucose + H2O + 2 NAD+ <=> UDP-glucuronate + 2 NADH + 2 H+ (R00286, EC 1.1.1.22). Catalysed by UDPglucose 6-dehydrogenase: E4Z61_02630.
* D-Xylulose <=> D-Xylulose 5-phosphate. ATP + D-Xylulose <=> ADP + D-Xylulose 5-phosphate (R01639, EC 2.7.1.17). Catalysed by xylulokinase: xylB (E4Z61_17885).
* Pectin => Pectate. Pectin + n H2O <=> n Methanol + Pectate (R02362, EC 3.1.1.11). Catalysed by pectinesterase: E4Z61_09750.
* D-Glucose 1-phosphate => UDP-glucose. UTP + D-Glucose 1-phosphate <=> Diphosphate + UDP-glucose (R00289, EC 2.7.7.9). Catalysed by UTP--glucose-1-phosphate uridylyltransferase: galF (E4Z61_02550), galU (E4Z61_06650).
* L-Gulonate <=> D-Fructuronate. L-Gulonate + NAD+ <=> D-Fructuronate + NADH + H+ (R10848, EC 1.1.1.380). Catalysed by L-gulonate 5-dehydrogenase: E4Z61_04815.
* 3-Dehydro-L-gulonate <=> (4R,5S)-4,5,6-Trihydroxy-2,3-dioxohexanoate. 3-Dehydro-L-gulonate + NAD+ <=> (4R,5S)-4,5,6-Trihydroxy-2,3-dioxohexanoate + NADH + H+ (R02637, EC 1.1.1.130). Catalysed by 3-dehydro-L-gulonate 2-dehydrogenase: E4Z61_17830.
* 3-Dehydro-L-gulonate <=> (4R,5S)-4,5,6-Trihydroxy-2,3-dioxohexanoate. 3-Dehydro-L-gulonate + NADP+ <=> (4R,5S)-4,5,6-Trihydroxy-2,3-dioxohexanoate + NADPH + H+ (R02639, EC 1.1.1.130). Catalysed by 3-dehydro-L-gulonate 2-dehydrogenase: E4Z61_17830.
* 3-Dehydro-L-gulonate => 3-Dehydro-L-gulonate 6-phosphate. 3-Dehydro-L-gulonate + ATP <=> 3-Dehydro-L-gulonate 6-phosphate + ADP (R07127, EC 2.7.1.53). Catalysed by L-xylulokinase: E4Z61_17810.
* 3-Dehydro-L-gulonate 6-phosphate => L-Xylulose 5-phosphate. 3-Dehydro-L-gulonate 6-phosphate + H+ <=> L-Xylulose 5-phosphate + CO2 (R07125, EC 4.1.1.85). Catalysed by 3-dehydro-L-gulonate-6-phosphate decarboxylase: ulaD (E4Z61_14575), ulaD (E4Z61_17805).
* L-Xylulose <=> L-Xylulose 5-phosphate. ATP + L-Xylulose <=> ADP + L-Xylulose 5-phosphate (R01901, EC 2.7.1.53). Catalysed by L-xylulokinase: E4Z61_17810.
* L-Xylulose <=> L-Xylulose 1-phosphate. ATP + L-Xylulose <=> ADP + L-Xylulose 1-phosphate (R01902, EC 2.7.1.5). Catalysed by rhamnulokinase: rhaB (E4Z61_16200).
* L-Xylulose 1-phosphate <=> Glycerone phosphate + Glycolaldehyde (R01785, EC 4.1.2.19). Catalysed by rhamnulose-1-phosphate aldolase: rhaD (E4Z61_16210).
* 2-Dehydro-3-deoxy-D-xylonate <=> Pyruvate. 2-Dehydro-3-deoxy-D-xylonate <=> Pyruvate + Glycolaldehyde (R01782, EC 4.1.2.28). Catalysed by 2-dehydro-3-deoxy-D-pentonate aldolase: E4Z61_16165.
* D-Xylose <=> D-Xylulose (R01432, EC 5.3.1.5). Catalysed by xylose isomerase: xylA (E4Z61_17880).
* D-Xylulose <=> D-Lyxose (R01898, EC 5.3.1.15). Catalysed by D-lyxose ketol-isomerase: E4Z61_15190.
* 5-Dehydro-4-deoxy-D-glucuronate <=> (4S)-4,6-Dihydroxy-2,5-dioxohexanoate (R04383, EC 5.3.1.17). Catalysed by 4-deoxy-L-threo-5-hexosulose-uronate ketol-isomerase: kduI (E4Z61_21245).
* 4-Deoxy-L-threo-hex-4-enopyranuronate <=> 5-Dehydro-4-deoxy-D-glucuronate (R13196, EC 4.2.99.25). Catalysed by unsaturated pyranuronate lyase: E4Z61_21255.
* 2-Dehydro-3-deoxy-D-gluconate <=> (4S)-4,6-Dihydroxy-2,5-dioxohexanoate. 2-Dehydro-3-deoxy-D-gluconate + NAD+ <=> (4S)-4,6-Dihydroxy-2,5-dioxohexanoate + NADH + H+ (R01542, EC 1.1.1.127). Catalysed by 2-dehydro-3-deoxy-D-gluconate 5-dehydrogenase: kduD (E4Z61_21250).
* D-Ribulose 5-phosphate <=> D-Xylulose 5-phosphate (R01529, EC 5.1.3.1). Catalysed by ribulose-phosphate 3-epimerase: E4Z61_18695.
* D-Arabinose <=> D-Ribulose (R01577, EC 5.3.1.3). Catalysed by L-fucose/D-arabinose isomerase: fucI (E4Z61_21460).
* D-Ribulose <=> D-Ribulose 5-phosphate. ATP + D-Ribulose <=> ADP + D-Ribulose 5-phosphate (R01526, EC 2.7.1.16, 2.7.1.47). Catalysed by L-ribulokinase: araB (E4Z61_13270); D-ribulokinase: E4Z61_21480, E4Z61_23130.
* D-Ribulose => D-Ribulose 1-phosphate. ATP + D-Ribulose <=> ADP + D-Ribulose 1-phosphate (R12695, EC 2.7.1.51). Catalysed by L-fuculokinase: fucK (E4Z61_21455).
* D-Ribulose 1-phosphate <=> Glycerone phosphate + Glycolaldehyde (R12696, EC 4.1.2.17). Catalysed by L-fuculose-phosphate aldolase: fucA (E4Z61_21490).
* L-Arabinose <=> L-Ribulose (R01761, EC 5.3.1.4). Catalysed by L-arabinose isomerase: araA (E4Z61_13275), E4Z61_16180.
* L-Ribulose <=> L-Ribulose 5-phosphate. ATP + L-Ribulose <=> ADP + L-Ribulose 5-phosphate (R02439, EC 2.7.1.16). Catalysed by L-ribulokinase: araB.
* L-Ribulose 5-phosphate <=> L-Xylulose 5-phosphate (R03244, EC 5.1.3.22). Catalysed by L-ribulose-5-phosphate 3-epimerase: E4Z61_14570, E4Z61_17800.
* L-Ribulose 5-phosphate <=> D-Xylulose 5-phosphate (R05850, EC 5.1.3.4). Catalysed by L-ribulose-5-phosphate 4-epimerase: araD (E4Z61_13280), E4Z61_14565, araD (E4Z61_17795).

The pathway described above: Pentose and glucuronate interconversions - Citrobacter tructae
KEGG pathway citz00040
Class: Metabolism > Carbohydrate metabolism

## Modules complete in this genome
* Glucuronate degradation, glucuronate => pyruvate + glyceraldehyde-3P (M00061)
* Galacturonate degradation, bacteria, galacturonate => pyruvate + glyceraldehyde-3P (M00631)
